Organism: Illadopsis cleaveri. Proteins placed by automatic annotation (unreviewed entries).

Sub-pathway: L-cysteine from L-homocysteine and L-serine
Step 1 of 2: cystathionine beta-synthase (EC 4.2.1.22). Genes: Cbs_0 (ILLCLE_R02044, A0A7L1BZY6)
  L-homocysteine + L-serine = L,L-cystathionine + H2O [RHEA:10112]

Pathway: L-cysteine biosynthesis (amino-acid biosynthesis) in Illadopsis cleaveri.
